A KEGG organism pathway
Organism: Klebsiella terrigena (Prokaryotes > Bacteria > Enterobacteria > Klebsiella)
Genes are placed on KEGG's reference pathway by orthology. The organism may not use every step.

[Reaction sequence 1 (genes listed for only part of it)]
1. L-Lysine => Cadaverine. L-Lysine <=> Cadaverine + CO2 (R00462, EC 4.1.1.18). Catalysed by lysine decarboxylase: ldcC (NCTC13098_06062).
2. Cadaverine => 5-Aminopentanal. Cadaverine + 2-Oxoglutarate <=> 5-Aminopentanal + L-Glutamate (R12214, EC 2.6.1.82). Catalysed by putrescine aminotransferase: patA (NCTC13098_00818).
3. 5-Aminopentanal => 5-Aminopentanoate. 5-Aminopentanal + NAD+ + H2O <=> 5-Aminopentanoate + NADH + H+ (R12215, EC 1.2.1.19). Catalysed by aminobutyraldehyde dehydrogenase: prr_1 (NCTC13098_03893).
4. 5-Aminopentanoate <=> 5-Oxopentanoate. Reaction R02274. No gene is listed for this step.
5. 5-Oxopentanoate <=> Glutarate. 5-Oxopentanoate + NAD+ + H2O <=> Glutarate + NADH + H+ (R02401, EC 1.2.1.20). Catalysed by succinate-semialdehyde dehydrogenase / glutarate-semialdehyde dehydrogenase: gabD (NCTC13098_05987), gabD1 (NCTC13098_06444).
6. Glutarate + 2-Oxoglutarate => (S)-2-Hydroxyglutarate + Succinate. Glutarate + 2-Oxoglutarate + Oxygen <=> (S)-2-Hydroxyglutarate + Succinate + CO2 (R12216, EC 1.14.11.64). Catalysed by glutarate dioxygenase: csiD_1 (NCTC13098_05981).
7. (S)-2-Hydroxyglutarate => 2-Oxoglutarate. Reaction R12217. No gene is listed for this step.

[Further reactions]
- Crotonoyl-CoA => (S)-3-Hydroxybutanoyl-CoA. (S)-3-Hydroxybutanoyl-CoA <=> Crotonoyl-CoA + H2O (R03026, EC 4.2.1.17). Catalysed by enoyl-CoA hydratase: echA8 (NCTC13098_04019); 3-hydroxyacyl-CoA dehydrogenase / enoyl-CoA hydratase / 3-hydroxybutyryl-CoA epimerase: fadJ (NCTC13098_01915); 3-hydroxyacyl-CoA dehydrogenase / enoyl-CoA hydratase / 3-hydroxybutyryl-CoA epimerase / enoyl-CoA isomerase: fadB (NCTC13098_06973).
- (S)-3-Hydroxybutanoyl-CoA <=> Acetoacetyl-CoA. (S)-3-Hydroxybutanoyl-CoA + NAD+ <=> Acetoacetyl-CoA + NADH + H+ (R01975, EC 1.1.1.35). Catalysed by 3-hydroxyacyl-CoA dehydrogenase / enoyl-CoA hydratase / 3-hydroxybutyryl-CoA epimerase: fadJ; 3-hydroxyacyl-CoA dehydrogenase / enoyl-CoA hydratase / 3-hydroxybutyryl-CoA epimerase / enoyl-CoA isomerase: fadB.
- Acetoacetyl-CoA => Acetyl-CoA. 2 Acetyl-CoA <=> CoA + Acetoacetyl-CoA (R00238, EC 2.3.1.9). Catalysed by acetyl-CoA C-acetyltransferase: thlA_2 (NCTC13098_01248).
- L-Lysine <=> D-Lysine (R00460, EC 5.1.1.10). Catalysed by amino-acid racemase: ygeA (NCTC13098_01264).
- Delta1-Piperideine-2-carboxylate => L-Pipecolate. L-Pipecolate + NADP+ <=> Delta1-Piperideine-2-carboxylate + NADPH + H+ (R02203, EC 1.5.1.21). Catalysed by delta1-piperideine-2-carboxylate reductase: ybiC_3 (NCTC13098_06399).
- 2-Oxoadipate => (R)-2-Hydroxyglutarate. 2-Oxoadipate + Oxygen <=> (R)-2-Hydroxyglutarate + CO2 (R13011, EC 1.13.11.93). Catalysed by 2-oxoadipate dioxygenase/decarboxylase: NCTC13098_03952.
- [Dihydrolipoyllysine-residue succinyltransferase] S-glutaryldihydrolipoyllysine => Glutaryl-CoA. Glutaryl-CoA + Enzyme N6-(dihydrolipoyl)lysine <=> CoA + [Dihydrolipoyllysine-residue succinyltransferase] S-glutaryldihydrolipoyllysine (R02571, EC 2.3.1.61). Catalysed by 2-oxoglutarate dehydrogenase E2 component (dihydrolipoamide succinyltransferase): sucB (NCTC13098_05284).
- Enzyme N6-(dihydrolipoyl)lysine => Enzyme N6-(lipoyl)lysine. Enzyme N6-(dihydrolipoyl)lysine + NAD+ <=> Enzyme N6-(lipoyl)lysine + NADH + H+ (R07618, EC 1.8.1.4). Catalysed by dihydrolipoyl dehydrogenase: lpdA (NCTC13098_06164).
- 4-Trimethylammoniobutanal => 4-Trimethylammoniobutanoate. 4-Trimethylammoniobutanal + NAD+ + H2O <=> 4-Trimethylammoniobutanoate + NADH + H+ (R03283, EC 1.2.1.3). Catalysed by aldehyde dehydrogenase (NAD+): NCTC13098_01960.

Name of this pathway: Lysine degradation - Klebsiella terrigena
KEGG pathway rtg00310
Class: Metabolism > Amino acid metabolism
